Glycerophospholipid metabolism in Intestinibaculum porci

Class: Membrane lipid metabolism. Proteins placed by automatic annotation (unreviewed entries).

Member: glycerol-3-phosphate dehydrogenase [NAD(P)(+)] (EC 1.1.1.94); glycerol-3-phosphate dehydrogenase (NAD(+)) (EC 1.1.1.8). Genes: gpsA (SG0102_21860, A0A3G9J9M0)
  sn-glycerol 3-phosphate + NAD(+) = dihydroxyacetone phosphate + NADH + H(+) [RHEA:11092]
  sn-glycerol 3-phosphate + NADP(+) = dihydroxyacetone phosphate + NADPH + H(+) [RHEA:11096]
